Styrene degradation - Mycobacterium lepraemurium
KEGG pathway mlp00643
Organism: Mycobacterium lepraemurium (Prokaryotes > Bacteria > Actinomycetota > Mycobacterium)
Projected from a reference pathway through KEGG orthologs, so not all of it need apply to this organism.
Class: Metabolism > Xenobiotics biodegradation and metabolism

Reactions
* Acrylamide => Acrylic acid. Acrylic acid + Ammonia <=> Acrylamide + H2O (R05551, EC 3.5.1.4). Catalysed by amidase: MLM_2661.
* 2-Phenylacetamide => Phenylacetic acid. 2-Phenylacetamide + H2O <=> Phenylacetic acid + Ammonia (R02540, EC 3.5.1.4). Catalysed by amidase: MLM_2661.

Other genes on the map
* MLM_0816: Asp-tRNAAsn/Glu-tRNAGln amidotransferase subunit
